A KEGG organism pathway
Organism: Klebsiella sp. CTHL.F3a (Prokaryotes > Bacteria > Enterobacteria > Klebsiella)
The steps and any description are KEGG's general ones. This genome's genes are matched to them by orthology.

Reaction sequence 1:
1) Sulfate <=> Adenylyl sulfate. ATP + Sulfate <=> Diphosphate + Adenylyl sulfate (R00529, EC 2.7.7.4). Catalysed by sulfate adenylyltransferase subunit 1: cysN (K7H21_05575); sulfate adenylyltransferase subunit 2: cysD (K7H21_05570).
2) Adenylyl sulfate => 3'-Phosphoadenylyl sulfate. ATP + Adenylyl sulfate <=> ADP + 3'-Phosphoadenylyl sulfate (R00509, EC 2.7.1.25). Catalysed by adenylylsulfate kinase: cysC (K7H21_05580).
3) 3'-Phosphoadenylyl sulfate => Sulfite. Thioredoxin + 3'-Phosphoadenylyl sulfate <=> Thioredoxin disulfide + Sulfite + Adenosine 3',5'-bisphosphate (R02021, EC 1.8.4.8). Catalysed by phosphoadenosine phosphosulfate reductase: cysH (K7H21_05515).
4) Sulfite <=> Hydrogen sulfide. Hydrogen sulfide + 3 NADP+ + 3 H2O <=> Sulfite + 3 NADPH + 3 H+ (R00858, EC 1.8.1.2). Catalysed by sulfite reductase (NADPH) flavoprotein alpha-component: cysJ (K7H21_05505); sulfite reductase (NADPH) hemoprotein beta-component: cysI (K7H21_05510), cysI (K7H21_22455).

Reaction sequence 2:
1) L-Serine => O-Acetyl-L-serine. L-Serine + Acetyl-CoA <=> O-Acetyl-L-serine + CoA (R00586, EC 2.3.1.30). Catalysed by serine O-acetyltransferase: cysE (K7H21_00780).
2) O-Acetyl-L-serine + Hydrogen sulfide => L-Cysteine. O-Acetyl-L-serine + Hydrogen sulfide <=> L-Cysteine + Acetate (R00897, EC 2.5.1.47). Catalysed by cysteine synthase: cysK (K7H21_07690).

Further reactions:
3'-Phosphoadenylyl sulfate => Adenylyl sulfate. 3'-Phosphoadenylyl sulfate + H2O <=> Adenylyl sulfate + Orthophosphate (R00508, EC 3.1.3.7). Catalysed by 3'(2'), 5'-bisphosphate nucleotidase: cysQ (K7H21_25300).
O-Succinyl-L-homoserine + Hydrogen sulfide => Succinate + L-Homocysteine. O-Succinyl-L-homoserine + Hydrogen sulfide <=> L-Homocysteine + Succinate (R01288, EC 2.5.1.48). Catalysed by cystathionine gamma-synthase: metB (K7H21_27290).
Dimethyl sulfoxide => Dimethyl sulfide. Dimethyl sulfide + Menaquinone + H2O <=> Dimethyl sulfoxide + Menaquinol (R09501, EC 1.8.5.3). Catalysed by anaerobic dimethyl sulfoxide reductase subunit A: dmsA (K7H21_18205); anaerobic dimethyl sulfoxide reductase subunit B: dmsB (K7H21_12960), dmsB (K7H21_18200); anaerobic dimethyl sulfoxide reductase subunit C: K7H21_18195.
Thiosulfate => Sulfite. Thiosulfate + Cyanide ion <=> Sulfite + Thiocyanate (R01931, EC 2.8.1.1). Catalysed by thiosulfate/3-mercaptopyruvate sulfurtransferase: sseA (K7H21_07205); thiosulfate sulfurtransferase: glpE (K7H21_01795); thiosulfate sulfurtransferase: pspE (K7H21_15990).
Tetrathionate => Thiosulfate. Tetrathionate + 2 e- <=> 2 Thiosulfate (R10150). Catalysed by tetrathionate reductase subunit A: ttrA (K7H21_14470); tetrathionate reductase subunit B: ttrB (K7H21_14460); tetrathionate reductase subunit C: ttrC (K7H21_14465).
L-Homoserine => O-Succinyl-L-homoserine. Succinyl-CoA + L-Homoserine <=> CoA + O-Succinyl-L-homoserine (R01777, EC 2.3.1.46). Catalysed by homoserine O-succinyltransferase/O-acetyltransferase: metA (K7H21_26325).
Taurine => Sulfite. Taurine + 2-Oxoglutarate + Oxygen <=> Sulfite + Aminoacetaldehyde + Succinate + CO2 (R05320, EC 1.14.11.17). Catalysed by taurine dioxygenase: tauD (K7H21_22180).
Alkanesulfonate => Sulfite. Alkanesulfonate + Reduced FMN + Oxygen <=> Aldehyde + FMN + Sulfite + H2O (R07210, EC 1.14.14.5). Catalysed by FMN reductase: ssuE (K7H21_17990); alkanesulfonate monooxygenase: ssuD (K7H21_05365), K7H21_11830.
Methanesulfonic acid => Sulfite. Methanesulfonic acid + Reduced FMN + Oxygen <=> FMN + Sulfite + H2O + Formaldehyde (R10206, EC 1.14.14.34, 1.14.14.5). Catalysed by FMN reductase: ssuE; alkanesulfonate monooxygenase: ssuD, K7H21_11830.

Other genes on the map:
cysP (K7H21_07625): thiosulfate/sulfate ABC transporter substrate-binding protein CysP [K02048]
K7H21_00490: sulfate ABC transporter substrate-binding protein [K23163]
cysT (K7H21_07630): sulfate/thiosulfate ABC transporter permease CysT [K02046]
cysW (K7H21_07635): sulfate/thiosulfate ABC transporter permease CysW [K02047]
cysA (K7H21_07640): sulfate/thiosulfate ABC transporter ATP-binding protein CysA [K02045; EC 7.3.2.3]
tauA (K7H21_22195): taurine ABC transporter substrate-binding protein [K15551]
tauC (K7H21_22185): taurine ABC transporter permease TauC [K15552]
tauB (K7H21_22190): taurine ABC transporter ATP-binding subunit [K10831; EC 7.6.2.7]
K7H21_05380: aliphatic sulfonate ABC transporter substrate-binding protein [K15553]
K7H21_11840: ABC transporter substrate-binding protein [K15553]
K7H21_11845: ABC transporter substrate-binding protein [K15553]
K7H21_22410: ABC transporter substrate-binding protein [K15553]
K7H21_11850: ABC transporter permease subunit [K15554]
ssuC (K7H21_17995): aliphatic sulfonate ABC transporter permease SsuC [K15554]
K7H21_22405: ABC transporter permease [K15554]
K7H21_11855: ATP-binding cassette domain-containing protein [K15555; EC 7.6.2.14]
ssuB (K7H21_18000): aliphatic sulfonates ABC transporter ATP-binding protein [K15555; EC 7.6.2.14]
K7H21_22400: ABC transporter ATP-binding protein [K15555; EC 7.6.2.14]

Name of this pathway: Sulfur metabolism - Klebsiella sp. CTHL.F3a
KEGG pathway klc00920
Class: Metabolism > Energy metabolism

Sulfur is an essential element for life and the metabolism of organic sulfur compounds plays an important role in the global sulfur cycle. Sulfur occurs in various oxidation states ranging from +6 in sulfate to -2 in sulfide (H2S). Sulfate reduction can occur in both an energy consuming assimilatory pathway and an energy producing dissimilatory pathway. The assimilatory pathway, which is found in a wide range of organisms, produces reduced sulfur compounds for the biosynthesis of S-containing amino acids and does not lead to direct excretion of sulfide. In the dissimilatory pathway, which is restricted to obligatory anaerobic bacterial and archaeal lineages, sulfate (or sulfur) is the terminal electron acceptor of the respiratory chain producing large quantities of inorganic sulfide. Both pathways start from the activation of sulfate by reaction with ATP to form adenylyl sulfate (APS). In the assimilatory pathway APS is converted to 3'-phosphoadenylyl sulfate (PAPS) and then reduced to sulfite, and sulfite is further reduced to sulfide by the assimilatory sulfite reductase. In the dissimilatory pathway APS is directly reduced to sulfite, and sulfite is further reduced to sulfide by the dissimilatory sulfite reductase. The capacity for oxidation of sulfur is quite widespread among bacteria and archaea, comprising phototrophs and chemolithoautotrophs. The SOX (sulfur-oxidation) system is a well-known sulfur oxidation pathway and is found in both photosynthetic and non-photosynthetic sulfur-oxidizing bacteria. Green sulfur bacteria and purple sulfur bacteria carry out anoxygenic photosynthesis with reduced sulfur compounds such as sulfide and elemental sulfur, as well as thiosulfate (in some species with the SOX system), as the electron donor for photoautotrophic growth. In some chemolithoautotrophic sulfur oxidizers (such as Thiobacillus denitrificans), it has been suggested that dissimilatory sulfur reduction enzymes operate in the reverse direction, forming a sulfur oxidation pathway from sulfite to APS and then to sulfate.

Modules complete in this genome:
Cysteine biosynthesis, serine => cysteine (M00021)
Assimilatory sulfate reduction, sulfate => H2S (M00176)
